# Histidine metabolism - Taeniopygia guttata (zebra finch)
KEGG pathway tgu00340
Organism: Taeniopygia guttata (zebra finch) (Eukaryotes > Animals > Birds > Passeriformes)
Projected from a reference pathway through KEGG orthologs, so not all of it need apply to this organism.
Class: Metabolism > Amino acid metabolism

Histidine degradation, histidine => N-formiminoglutamate => glutamate (module M00045, complete in this genome)
1. L-Histidine => Urocanate. L-Histidine <=> Urocanate + Ammonia (R01168, EC 4.3.1.3). Catalysed by histidine ammonia-lyase: HAL (100227237).
2. Urocanate => 4-Imidazolone-5-propanoate. 4-Imidazolone-5-propanoate <=> Urocanate + H2O (R02914, EC 4.2.1.49). Catalysed by urocanate hydratase: UROC1 (100229777).
3. 4-Imidazolone-5-propanoate => N-Formimino-L-glutamate. 4-Imidazolone-5-propanoate + H2O <=> N-Formimino-L-glutamate (R02288, EC 3.5.2.7). Catalysed by imidazolonepropionase: AMDHD1 (100231055).
4. N-Formimino-L-glutamate => N-Formyl-L-glutamate. Reaction R02286. No gene is listed for this step.
5. N-Formyl-L-glutamate => L-Glutamate. Reaction R00525. No gene is listed for this step.
Alternative to steps 4-5: N-Formimino-L-glutamate <=> L-Glutamate. 5-Formiminotetrahydrofolate + L-Glutamate <=> Tetrahydrofolate + N-Formimino-L-glutamate (R02287, EC 2.1.2.5). Catalysed by glutamate formiminotransferase / formiminotetrahydrofolate cyclodeaminase: FTCD (100221117).

Further reactions
N(pi)-Methyl-L-histidine => beta-Alanyl-N(pi)-methyl-L-histidine. ATP + N(pi)-Methyl-L-histidine + beta-Alanine <=> ADP + Orthophosphate + beta-Alanyl-N(pi)-methyl-L-histidine (R03286, EC 6.3.2.11). Catalysed by carnosine synthase: CARNS1 (115495355).
beta-Alanyl-N(pi)-methyl-L-histidine => N(pi)-Methyl-L-histidine. beta-Alanyl-N(pi)-methyl-L-histidine + H2O <=> beta-Alanine + N(pi)-Methyl-L-histidine (R03288, EC 3.4.13.20). Catalysed by beta-Ala-His dipeptidase: 100232073.
Imidazole-4-acetaldehyde => Imidazole-4-acetate. Imidazole-4-acetaldehyde + NAD+ + H2O <=> Imidazole-4-acetate + NADH + H+ (R04065, EC 1.2.1.3). Catalysed by aldehyde dehydrogenase (NAD+): ALDH2 (100217978); aldehyde dehydrogenase family 9 member A1: ALDH9A1 (100225645); aldehyde dehydrogenase family 7 member A1: ALDH7A1 (100223716).
N-Formyl-L-aspartate => L-Aspartate. N-Formyl-L-aspartate + H2O <=> Formate + L-Aspartate (R00526, EC 3.5.1.15). Catalysed by aspartoacylase: ASPA (100224319).
L-Histidine => Carnosine. ATP + L-Histidine + beta-Alanine <=> ADP + Orthophosphate + Carnosine (R01164, EC 6.3.2.11). Catalysed by carnosine synthase: CARNS1.
Carnosine => L-Histidine. Carnosine + H2O <=> beta-Alanine + L-Histidine (R01166, EC 3.4.13.18, 3.4.13.20). Catalysed by beta-Ala-His dipeptidase: 100232073; cytosolic nonspecific dipeptidase: CNDP2 (100229152).
L-Histidine => Histamine. L-Histidine <=> Histamine + CO2 (R01167, EC 4.1.1.22). Catalysed by histidine decarboxylase: HDC (100229258).
Histamine => Imidazole-4-acetaldehyde. Histamine + Oxygen + H2O <=> Imidazole-4-acetaldehyde + Ammonia + Hydrogen peroxide (R02150, EC 1.4.3.22). Catalysed by diamine oxidase: AOC1 (115494067).
Histamine => N-Methylhistamine. S-Adenosyl-L-methionine + Histamine <=> S-Adenosyl-L-homocysteine + N-Methylhistamine (R02155, EC 2.1.1.8). Catalysed by histamine N-methyltransferase: 100228106.
N-Methylhistamine => Methylimidazole acetaldehyde. N-Methylhistamine + H2O + Oxygen <=> Methylimidazole acetaldehyde + Ammonia + Hydrogen peroxide (R04674, EC 1.4.3.22, 1.4.3.4). Catalysed by monoamine oxidase: MAOB (100223232), MAOA (100221249); diamine oxidase: AOC1.
Methylimidazole acetaldehyde => Methylimidazoleacetic acid. Methylimidazole acetaldehyde + NAD+ + H2O <=> Methylimidazoleacetic acid + NADH + H+ (R04996, EC 1.2.1.5). Catalysed by aldehyde dehydrogenase (NAD(P)+): 100232483.
Carnosine => beta-Alanyl-N(pi)-methyl-L-histidine. S-Adenosyl-L-methionine + Carnosine <=> S-Adenosyl-L-homocysteine + beta-Alanyl-N(pi)-methyl-L-histidine (R02144, EC 2.1.1.22). Catalysed by carnosine N-methyltransferase: CARNMT1 (100229105); carnosine N-methyltransferase: 100230949.

Compounds on the reference map, across all species
L-Glutamate; 2-Oxoglutarate; L-Aspartate; 5-Phospho-alpha-D-ribose 1-diphosphate; L-Histidine; Carnosine; Histamine; N-Formimino-L-glutamate; Urocanate; L-Histidinol; N-Formyl-L-aspartate; N-Formyl-L-glutamate; L-Histidinol phosphate; N(pi)-Methyl-L-histidine; beta-Alanyl-N(pi)-methyl-L-histidine; 3-(Imidazol-4-yl)-2-oxopropyl phosphate; L-Histidinal; 1-(5-Phospho-D-ribosyl)-ATP; Phosphoribosyl-AMP; Imidazole-4-acetate; Imidazol-5-yl-pyruvate; N-Formimino-L-aspartate; 4-Imidazolone-5-propanoate; 1-(5-Phosphoribosyl)imidazole-4-acetate; D-erythro-1-(Imidazol-4-yl)glycerol 3-phosphate; 1-(5'-Phosphoribosyl)-5-amino-4-imidazolecarboxamide; 5-(5-Phospho-D-ribosylaminoformimino)-1-(5-phosphoribosyl)-imidazole-4-carboxamide; N-(5'-Phospho-D-1'-ribulosylformimino)-5-amino-1-(5''-phospho-D-ribosyl)-4-imidazolecarboxamide; N-Methylhistamine; Imidazole-4-acetaldehyde; (1-Ribosylimidazole)-4-acetate; 4-Imidazolone-5-acetate; 4-(beta-Acetylaminoethyl)imidazole; Hydantoin-5-propionate; Imidazole lactate; Ergothioneine; Thiourocanic acid; 4-Oxoglutaramate; Hercynine; Methylimidazole acetaldehyde; Methylimidazoleacetic acid; N-Carbamyl-L-glutamate; Isoglutamine; Formylisoglutamine; Dihydrourocanate; S-(Hercyn-2-yl)-L-cysteine S-oxide; gamma-L-Glutamyl-S-(hercyn-2-yl)-L-cysteine S-oxide

Modules complete in this genome
Histidine degradation, histidine => N-formiminoglutamate => glutamate (M00045)

Related pathways
Pentose phosphate pathway; Purine metabolism; Alanine, aspartate and glutamate metabolism
